EMBL GEMs Zimmermannella alba NBRC 15616: Oxidative Phosphorylation
Organism: Zimmermannella alba NBRC 15616
6 reactions and 6 genes.
The model file names no subsystems; reactions are grouped by the subsystem or pathway that their identifiers have in BiGG, VMH, KEGG or MetaCyc, so a group may be only a fragment of its pathway.

reaction | equation | compartment | EC | gene rule | PMID
Cytochrome oxidase bd (ubiquinol-8: 2 protons) | 2 H+ [cytosol] + 0.5 O2 [cytosol] + Ubiquinol-8 [cytosol] → H2O [cytosol] + Ubiquinone-8 [cytosol] + 2 H+ [extracellular space] | several | - | - | -
NADPH Quinone Reductase (Ubiquinone-8) | H+ + Nicotinamide adenine dinucleotide phosphate - reduced + Ubiquinone-8 → Nicotinamide adenine dinucleotide phosphate + Ubiquinol-8 | cytosol | - | WP_083523187.1 | -
QRr | H+ + Nicotinamide adenine dinucleotide phosphate - reduced + Ubiquinone → Nicotinamide adenine dinucleotide phosphate + Ubiquinol | cytosol | - | WP_083523187.1 | -
Thioredoxin reductase (NADPH) | H+ + Nicotinamide adenine dinucleotide phosphate - reduced + Oxidized thioredoxin → Nicotinamide adenine dinucleotide phosphate + Reduced thioredoxin | cytosol | 1.8.1.9 | WP_066079755.1 or WP_066080133.1 | -
CYO1a | 2 H+ [cytosol] + 2 Ferricytochrome c [cytosol] + Ubiquinol [cytosol] → 2 H+ [extracellular space] + 2 Ferrocytochrome c C42H53FeN8O6S2 [cytosol] + Ubiquinone [cytosol] | several | - | WP_066080776.1 and WP_066080779.1 and WP_066080782.1 | -
CYO1b | 0.5 O2 + 2 Ferrocytochrome c C42H53FeN8O6S2 → H2O + 2 Ferricytochrome c | cytosol | - | - | -